Pathway: Hippo signaling pathway - multiple species - Condylostylus longicornis
KEGG pathway clon04392
Organism: Condylostylus longicornis (Eukaryotes > Animals > Insects > Diptera)
Derived from the reference map by orthology, which does not show that the pathway is active here.
Class: Environmental Information Processing > Signal transduction

Hippo signaling pathways control diverse aspects of cell proliferation, survival, and morphogenesis in eukaryotes. The core organization of these networks is conserved over a billion years of evolution, with related forms described in animals and fungi. In Drosophila and mammals, Hippo/MST co-operate with Mats/Mob1 and Salvador/WW45 to activate Warts/LATS, which negatively regulates Yorkie/YAP. Yorkie/YAP interact with Scalloped/TEAD to promote gene transcriptions and control organ size through the balance between cell proliferation and apoptosis. In C. elegans, WTS-1 YAP-1 EGL-44 axis is conserved and regulates thermotolerance and healthy lifespan. In S. cerevisiae, the LATS-related Dbf2 or Dbf20 kinase in complex with Mob1 controls mitotic exit and cytokinesis, and the Hippo/MST family of kinases, STE-20, modulates Tec1, the putative yeast TEAD ortholog.

[Interactions and regulation (reference wiring, genes placed by orthology)]
  Key: -> activation, -| inhibition, => induced expression, =| repressed expression, --- binding, -+- dissociation, ..> indirect effect, -/- lost interaction, ... state change.
  ds -> the complex of kibra + Mer (indirect effect)
  ft -> the complex of kibra + Mer (indirect effect)
  dco -> the complex of kibra + Mer (indirect effect)
  kibra -> the complex of sav + hpo (indirect effect)
  Rassf -| hpo
  hpo -> wts; mats (phosphorylation)
  wts -| yki (phosphorylation)
  129605337 [AJUBA] -| sav; wts
  yki --- scalloped
  ds -> the complex of kibra + Mer (indirect effect)
  ft -> the complex of kibra + Mer (indirect effect)
  dco -> the complex of kibra + Mer (indirect effect)
  kibra -> the complex of sav + hpo (indirect effect)
  wts -| yki
  Pak3/Pak -> scalloped (indirect effect)

[Genes]
  ds (129615011): protein dachsous [K16507]
  ft (129608728): cadherin-related tumor suppressor [K16669]
  dco (129610022): discs overgrown protein kinase [K08960; EC 2.7.11.1]
  Mer (129605623): moesin/ezrin/radixin homolog 2 [K16684]
  kibra (129607161): protein kibra [K16685]
  hpo (129610031): serine/threonine-protein kinase 4 [K04412]
  sav (129611846): scaffold protein salvador [K16686]
  wts (129614259): serine/threonine-protein kinase Warts [K08791; EC 2.7.11.1]
  mats (129607132): MOB kinase activator-like 1 [K06685]
  129605337: LIM domain-containing protein jub-like [K16682]
  yki (129607357): transcriptional coactivator yorkie isoform X1 [K16687]
  scalloped (129605627): protein scalloped isoform X1 [K09448]
  Rassf (129609599): uncharacterized protein LOC129609599 [K09851]
  Pak3 (129612986): serine/threonine-protein kinase PAK 3 [K04409; EC 2.7.11.1]
  Pak (129615677): serine/threonine-protein kinase Pak isoform X1 [K04409; EC 2.7.11.1]
